Aminosugar metabolism in Propionibacterium namnetense SK182B JCVI
Subsystem of AGORA2 Propionibacterium namnetense SK182B JCVI, a genome-scale metabolic model of Propionibacterium namnetense SK182B JCVI, version 2.01. It holds 12 reactions and 10 genes.
Reactions are grouped by the subsystem they have in other AGORA2 strains.

1. Hexosaminidase (AHEXASE3), EC 3.2.1.52
   N,N-diacetylchitobiose + H2O <-> 2 N-acetyl-D-glucosamine  (cytoplasm)
   Genes: HMPREF1162_RS09745
   MetaNetX MNXR5635

2. N-Acetylglucosamine Kinase (ACGAMK), EC 2.7.1.59
   N-acetyl-D-glucosamine + ATP -> N-acetyl-D-glucosamine 6-phosphate(2-) + ADP + H+  (cytoplasm)
   Rhea 17420; KEGG R01201; MetaNetX MNXR95249

3. N-Acetylglucosamine-6-Phosphate Deacetylase (AGDC), EC 3.5.1.25
   N-acetyl-D-glucosamine 6-phosphate(2-) + H2O -> Acetate + D-Glucosamine 6-phosphate  (cytoplasm)
   Genes: HMPREF1162_RS07335
   Rhea 22939; KEGG R02059; MetaNetX MNXR95528

4. Glucosamine-6-Phosphate Deaminase (G6PDA), EC 3.5.99.6
   D-Glucosamine 6-phosphate + H2O -> D-Fructose 6-phosphate + Ammonium  (cytoplasm)
   Genes: HMPREF1162_RS07295
   Rhea 12175; KEGG R00765; MetaNetX MNXR99905

5. Glutamine-Fructose-6-Phosphate Transaminase (GF6PTA), EC 2.6.1.16
   D-Fructose 6-phosphate + L-glutamine -> D-Glucosamine 6-phosphate + L-glutamate  (cytoplasm)
   Genes: 1051006.4.1810.peg
   MetaNetX MNXR100107

6. N-acetylmannosamine 6-phosphate epimerase (AMANAPEr), EC 5.1.3.9
   N-acetyl-D-mannosamine 6-phosphate(2-) <-> N-acetyl-D-glucosamine 6-phosphate(2-)  (cytoplasm)
   Genes: HMPREF1162_RS10755
   MetaNetX MNXR81674

7. UDP-N-Acetylglucosamine Diphosphorylase (UAGDP), EC 2.7.7.23
   N-Acetyl-D-glucosamine 1-phosphate + H+ + UTP -> Diphosphate + UDP-N-acetyl-alpha-D-glucosamine(2-)  (cytoplasm)
   Genes: 1051006.4.1525_5_4.peg or 1051006.4.586_5_4.peg
   MetaNetX MNXR105033

8. UDP-N-acetylglucosamine 2-epimerase (UAG2E), EC 5.1.3.14
   UDP-N-acetyl-alpha-D-glucosamine(2-) <-> UDP-N-acetyl-D-mannosamine  (cytoplasm)
   Genes: HMPREF1162_RS10395
   MetaNetX MNXR55976

9. beta-1,4-N-acetylmannosaminyltransferase (UACMAMAT), EC 2.4.1.187
   UDP-N-acetyl-D-mannosamine + Undecaprenyl diphospho N-acetyl-glucosamine <-> N-Acetyl-beta-D-mannosaminyl-1,4-N-acetyl-D- glucosaminyldiphosphoundecaprenol + H+ + UDP  (cytoplasm)
   MetaNetX MNXR71097

10. UDP-N-acetyl-D-glucosamine 2-epimerase (Hydrolysis) (UAG2EMA), EC 3.2.1.183, 5.1.3.14, 5.1.3.7
   H2O + UDP-N-acetyl-alpha-D-glucosamine(2-) <-> N-acetyl-D-mannosamine + H+ + UDP  (cytoplasm)
   Genes: HMPREF1162_RS10395
   KEGG R00414; MetaNetX MNXR105025

11. UDP-N-Acetylglucosamine 4-Epimerase (UAG4E), EC 5.1.3.7
   UDP-N-acetyl-alpha-D-glucosamine(2-) <-> UDP-N-acetyl-D-galactosamine(2-)  (cytoplasm)
   Genes: HMPREF1162_RS10065
   MetaNetX MNXR55978

12. UDP-N-acetylglucosamine 1-carboxyvinyltransferase (EC 2.5.1.7) (UAGCVT_r)
   Phosphoenolpyruvate + UDP-N-acetyl-alpha-D-glucosamine(2-) <-> phosphate + UDP-N-acetyl-3-O-(1-carboxyvinyl)-D-glucosamine  (cytoplasm)
   Genes: HMPREF1162_RS01375
   MetaNetX MNXR55980

Genes: HMPREF1162_RS07335, HMPREF1162_RS09745, HMPREF1162_RS10755, HMPREF1162_RS07295, 1051006.4.1810.peg, HMPREF1162_RS10395, HMPREF1162_RS10065, HMPREF1162_RS01375, 1051006.4.1525_5_4.peg, 1051006.4.586_5_4.peg